Biosynthesis of various antibiotics - Longicatena caecimuris
KEGG pathway lcg00998
Organism: Longicatena caecimuris (Prokaryotes > Bacteria > other Bacillota > Longicatena)
Projected from a reference pathway through KEGG orthologs, so not all of it need apply to this organism.
Class: Metabolism > Biosynthesis of other secondary metabolites

Reactions:
- Anthraniloyl-CoA => 2-Methylquinolin-4-ol. Anthraniloyl-CoA + 2 Malonyl-CoA <=> 2-Methylquinolin-4-ol + 3 CO2 + 3 CoA (R12049, EC 2.3.1.-). Catalysed by acyl carrier protein: acp (L3BBH23_21600).
- Phosphoenolpyruvate <=> 3-Phosphonopyruvate (R00661, EC 5.4.2.9). Catalysed by phosphoenolpyruvate phosphomutase / 2-hydroxyethylphosphonate cytidylyltransferase: L3BBH23_02720.
- 3-Phosphonopyruvate => Phosphonoacetaldehyde. 3-Phosphonopyruvate <=> Phosphonoacetaldehyde + CO2 (R04053, EC 4.1.1.82). Catalysed by phosphonopyruvate decarboxylase: L3BBH23_02730.
- 2-Hydroxyethylphosphonate => Cytidine 5'-{[hydroxy(2-hydroxyethyl)phosphonoyl]phosphate}. 2-Hydroxyethylphosphonate + CTP <=> Cytidine 5'-{[hydroxy(2-hydroxyethyl)phosphonoyl]phosphate} + Diphosphate (R12498, EC 2.7.7.104). Catalysed by phosphoenolpyruvate phosphomutase / 2-hydroxyethylphosphonate cytidylyltransferase: L3BBH23_02720.
